# P69208
Organism: Homo sapiens
Modification: phosphorylation
Evidence: text mining, prediction, high-throughput screens or automatic expansion of pathway diagrams; not curated as such by hand; the effect may be indirect
Protein name: Morphogenetic neuropeptide

Proteins and sites reported downstream:
SRC: Tyr419 [Sparser; PMID 29464048]